[NiFe] hydrogenase maturation in Morganella morganii subsp. morganii KT

Class: Protein modification. Proteins placed by automatic annotation (unreviewed entries).

Member. Genes: MU9_2341 (J7U468)
  C-terminal L-cysteinyl-[HypE protein] + carbamoyl phosphate + ATP + H2O = C-terminal S-carboxamide-L-cysteinyl-[HypE protein] + AMP + phosphate + diphosphate + H(+) [RHEA:55636]
